ammonia assimilation cycle I

Organism: Amborella trichopoda
Source: AmborellaCyc enzyme list, placed on PMN pathways by enzyme name (computationally predicted pathway/genome database)

Reaction steps:
[L-glutamine biosynthesis I]
1. ammonium + L-glutamate + ATP => H+ + L-glutamine + ADP + phosphate (EC 6.3.1.2; GLUTAMINESYN-RXN)
   enzyme: glutamine synthetase, encoded by V1.0_SCAFFOLD00025.110, V1.0_SCAFFOLD00025.125, V1.0_SCAFFOLD00140.38, V1.0_SCAFFOLD00060.52, V1.0_SCAFFOLD00060.55, V1.0_SCAFFOLD00006.116
[L-glutamate biosynthesis IV]
2. L-glutamine + 2-oxoglutarate + NADH + H+ => 2 L-glutamate + NAD+ (EC 1.4.1.14; GLUTAMATE-SYNTHASE-NADH-RXN)
   enzyme: glutamate synthase, encoded by V1.0_SCAFFOLD00021.277

Genes (7): V1.0_SCAFFOLD00025.110, V1.0_SCAFFOLD00025.125, V1.0_SCAFFOLD00140.38, V1.0_SCAFFOLD00060.52, V1.0_SCAFFOLD00060.55, V1.0_SCAFFOLD00006.116, V1.0_SCAFFOLD00021.277

Identifier: PWY-6963
Synonyms: GS/GOGAT pathway
Pathway class: Ammonia Assimilation
Part of: superpathway of ammonia assimilation (plants)
Sub-pathways: L-glutamine biosynthesis I; L-glutamate biosynthesis IV
Evidence in the reference record: computational

Summary (from the reference record of this pathway):
The primary nitrogen assimilation routes in photosynthetic eukaryotes and prokaryotes are nitrogen fixation, nitrate assimilation, and ammonia assimilation. Ammonia is liberated by photorespiration, protein and amino acid metabolism, and the breakdown of nitrogen transport compounds. The rate of ammonia generation during photorespiration is about 10 times the rate of nitrate assimilation. The ammonia released from photorespiration is immediately re-assimilated via the ammonia assimilation cycle. The net result of this cycle is the conversion of one molecule of ammonia to one molecule of glutamate at the expense of one ATP molecule. The pathway includes two steps catalyzed by glutamine synthetase (GS) and glutamate synthase (also known as glutamine oxoglutarate aminotansferase or GOGAT), and thus is often referred to as the GS/GOGAT pathway. Two types of GOGAT are known in photosynthetic organisms - NADH-dependent, and ferredoxin-dependent. NADH-GOGAT is found in the nucleus of vascular plants, fungi, and diatoms. The ferredoxin-dependent enzyme is only found in Cyanobacteria and photosynthetic eukaryotes (see ammonia assimilation cycle II). An NADPH-dependent version of GOGAT is found in non-photosynthetic bacteria and archaea (see ammonia assimilation cycle III).
